Cytosolic glycolysis

Organism: Vigna unguiculata
Source: Plant Reactome R-VUN-1119570; GO: glycolytic process (GO:0006096)

Inferred computationally, by protein orthology, from the curated rice pathway; names of forms and residue numbers follow that pathway's proteins.

Parent pathway: Carbohydrate metabolism

Steps, following the curated links (steps without a link are placed after those that make their inputs):

Reaction 1: Fructose 1,6-bisphosphate <=> dihydroxyacetone phosphate + glyceraldehyde 3-phosphate [cytosol]
Reaction: F1,6PP -> DHAP + GA3P
Location: cytosol
Catalysed by: fructose-bisphosphate aldolase, fructose-bisphosphate aldolase activity (EC 4.1.2.13)
Where:
  F1,6PP = beta-D-fructofuranose 1,6-bisphosphate(4-)
  DHAP = glycerone phosphate(2-)
  GA3P = D-glyceraldehyde 3-phosphate(2-)
  fructose-bisphosphate aldolase = any of Homologues of fructose-bisphospate aldolase (LOC_OS01G67860.1)
  Homologues of fructose-bisphospate aldolase (LOC_OS01G67860.1) = any of Vigun07g067400.v1.2, Vigun07g067300.v1.2, Vigun01g170300.v1.2, Vigun08g116100.v1.2
Leads to: step 2
Leads on, in another pathway, to: Fructose-bisphosphatase (in Calvin cycle); D-glyceraldehyde 3-phosphate <=> dihydroxyacetone phosphate (in Calvin cycle)

Reaction 2: D-glyceraldehyde 3-phosphate + NAD+ + orthophosphate <=> 1,3-bisphospho-D-glycerate + NADH + H+ [cytosol]
Reaction: GA3P + NAD+ + Pi -> 1,3BPG + NADH + H+
Location: cytosol
Catalysed by: Homologues of glyceraldehyde-3-phosphate dehydrogenase (LOC_OS08G03290.1), glyceraldehyde-3-phosphate dehydrogenase (NAD+) (phosphorylating) activity (EC 1.2.1.12)
Where:
  1,3BPG = 3-phosphonato-D-glyceroyl phosphate(4-)
  Homologues of glyceraldehyde-3-phosphate dehydrogenase (LOC_OS08G03290.1) = any of Vigun09g099900.v1.2, Vigun01g244700.v1.2, Vigun04g086300.v1.2, Vigun04g086400.v1.2, Vigun04g086100.v1.2, Vigun09g100000.v1.2
Leads to: step 3
Leads on, in another pathway, to: 1,3-bisphospho-D-glycerate + ADP <=> 3-phosphoglycerate + ATP (in Calvin cycle); Fructose 1,6-bisphosphate <=> dihydroxyacetone phosphate + glyceraldehyde 3-phosphate (in Calvin cycle)

Reaction 3: 1,3-bisphospho-D-glycerate + ADP <=> 3-phosphoglycerate + ATP [cytosol]
Reaction: 1,3BPG + ADP -> 3PG + ATP
Location: cytosol
Catalysed by: phosphoglycerate kinase, phosphoglycerate kinase activity (EC 2.7.2.3)
Where:
  3PG = 3-phosphonato-D-glycerate(3-)
  phosphoglycerate kinase = any of Vigun01g053400.v1.2
Leads on, in another pathway, to: Glyceraldehyde-3-phosphate dehydrogenase (NAD(P)) (phosphorylating) (in Calvin cycle)

Reaction 4: alpha-D-glucose 6-phosphate <=> fructose-6-phosphate [cytosol]
Reaction: G6P -> Fru(6)P
Location: cytosol
Catalysed by: glucose 6-phosphate isomerases, glucose-6-phosphate isomerase activity (EC 5.3.1.9)
Where:
  G6P = alpha-D-glucose 6-phosphate(2-)
  Fru(6)P = beta-D-fructofuranose 6-phosphate(2-)
  glucose 6-phosphate isomerases = any of Homologues of glucose-6-phosphate isomerase A, Homologues of glucose-6-phosphate isomerase
  Homologues of glucose-6-phosphate isomerase A = any of Vigun04g177400.v1.2, Vigun09g245400.v1.2
  Homologues of glucose-6-phosphate isomerase = any of Vigun08g107100.v1.2, Vigun09g184100.v1.2
Follows, from another pathway: Phosphoglucomutase (in Starch biosynthesis)

Members (15): Vigun01g053400.v1.2, Vigun01g170300.v1.2, Vigun01g244700.v1.2, Vigun04g086100.v1.2, Vigun04g086300.v1.2, Vigun04g086400.v1.2, Vigun04g177400.v1.2, Vigun07g067300.v1.2, Vigun07g067400.v1.2, Vigun08g107100.v1.2, Vigun08g116100.v1.2, Vigun09g099900.v1.2, Vigun09g100000.v1.2, Vigun09g184100.v1.2, Vigun09g245400.v1.2